Ascorbate and aldarate metabolism in unclassified Anaeroplasmataceae (metagenomic species pangenome msp_1856)
Subsystem of Gut microbiome atlas model msp_1856, a genome-scale metabolic model of unclassified Anaeroplasmataceae (metagenomic species pangenome msp_1856). It holds 5 reactions.
The model file names no subsystems; reactions are grouped by the subsystem or pathway that their identifiers have in BiGG, VMH, KEGG or MetaCyc, so a group may be only a fragment of its pathway.

1. L-Arabinono-1,4-lactone lactonohydrolase (rxn01830), EC 3.1.1.15
   H2O + L-Arabinono-1,4-lactone -> H+ + L-Arabinonate  (cytosol)

2. L-Gulono-1,4-lactone lactonohydrolase (rxn02100), EC 3.1.1.17, 3.1.1.25
   H2O + L-Gulonolactone -> H+ + Gulonate  (cytosol)

3. L-Dehydroascorbate lactonohydrolase (rxn03275), EC 3.1.1.17
   H2O + Dehydroascorbate -> H+ + 2,3-Dioxo-L-gulonate  (cytosol)

4. rxn07486, EC 2.7.1.69
   L-Ascorbate + H+ + Protein N-pros-phosphohistidine -> Protein histidine + L-Ascorbate 6-phosphate  (cytosol)

5. L-ascorbate 6-phosphate lactonase (rxn07492), EC 3.1.1.-
   H2O + L-Ascorbate 6-phosphate -> 3-keto-L-gulonate-6-phosphate  (cytosol)